A KEGG organism pathway
Organism: Ornithorhynchus anatinus (platypus) (Eukaryotes > Animals > Mammals > Monotremata)
Genes are placed on KEGG's reference pathway by orthology. The organism may not use every step.

## Interactions and regulation (reference wiring, genes placed by orthology)
Saccharin sodium anhydrous/Acesulfame potassium (NF)/Cyclamate activates the complex of TAS1R3 + TAS1R2.
The complex of TAS1R3 + TAS1R2 activates GNAT3/GNB3/GNG13.
GNAT3/GNB3/GNG13 activates PLCB1 group (PLCB1, PLCB3, PLCB4, PLCB2) and PDE1A/PDE1C/PDE1B.
PLCB1 group activates D-myo-Inositol 1,4,5-trisphosphate.
D-myo-Inositol 1,4,5-trisphosphate activates ITPR3.
Sucrose/D-Fructose/D-Glucose activates the complex of TAS1R3 + TAS1R2.
D-Phenylalanine/D-Alanine/D-Serine activates the complex of TAS1R3 + TAS1R2.
ADCY4/ADCY6/ADCY8 activates 3',5'-Cyclic AMP.
3',5'-Cyclic AMP activates PRKACB/PRKX/PRKACA.
TAS1R2 binds TAS1R3.
Calcium cation activates TRPM5.
SCN3A/100077291 [SCN2A]/100083071 [SCN9A] activates CALHM1.
GMP activates GRM1/GRM4 and the complex of TAS1R1 + TAS1R3.
The complex of TAS1R1 + TAS1R3 activates GNAT3/GNB3/GNG13.
IMP activates GRM1/GRM4 and the complex of TAS1R1 + TAS1R3.
L-Glutamate activates GRM1/GRM4 and the complex of TAS1R1 + TAS1R3.
TAS1R1 binds TAS1R3.
Acetylcholine activates CHRM3.
CHRM3 indirectly activates CALHM1.
ATP activates P2RX2, P2RX3 and P2RY1.
Hydrochloric acid activates PKD2L1/100082462 [PKD2L1].
Citrate activates PKD2L1/100082462 [PKD2L1].
(S)-Malate activates PKD2L1/100082462 [PKD2L1].
4-Aminobutanoate activates GABBR1/GABBR2 and GABRA6 group (GABRA6, GABRA5, GABRA3, GABRA4, GABRA2, GABRA1).
Serotonin activates HTR1A group (HTR1A, HTR1E, HTR1D, HTR1B, HTR1F, 100084719 [HTR1], 103170102 [HTR1]).
Serotonin activates HTR3B/HTR3A by binding.

## Genes
ENTPD2 (100088796): ectonucleoside triphosphate diphosphohydrolase 2-like [K01509; EC 3.6.1.-]
CHRM3 (100084007): muscarinic acetylcholine receptor M3-like [K04131]
HTR1A (100074733): 5-hydroxytryptamine receptor 1 [K04153]
HTR1E (100082532): 5-hydroxytryptamine receptor 1E-like [K04153]
HTR1D (100084342): 5-hydroxytryptamine receptor 1D-like [K04153]
100084719: 5-hydroxytryptamine receptor 1F-like [K04153]
103170102: 5-hydroxytryptamine receptor 1 [K04153]
HTR1B (114805748): 5-hydroxytryptamine receptor 1 [K04153]
HTR1F (120637975): 5-hydroxytryptamine receptor 1 [K04153]
P2RY1 (100080337): P2Y purinoceptor 1-like [K04270]
CACNA1A (100078981): voltage-dependent P/Q-type calcium channel subunit alpha-1A-like [K04344]
PRKACB (100078846): cAMP-dependent protein kinase catalytic subunit alpha-like [K04345; EC 2.7.11.11]
PRKX (100083943): serine/threonine-protein kinase PRKX-like [K04345; EC 2.7.11.11]
PRKACA (100088079): cAMP-dependent protein kinase catalytic subunit alpha-like [K04345; EC 2.7.11.11]
GNG13 (100085219): guanine nucleotide-binding protein G(I)/G(S)/G(O) subunit gamma-13-like [K04547]
GRM1 (100075372): glutamate receptor, metabotropic 1 [K04603]
GRM4 (100091057): metabotropic glutamate receptor 4-like [K04607]
GABBR1 (100074873): gamma-aminobutyric acid type B receptor [K04615]
GABBR2 (100092314): gamma-aminobutyric acid (GABA) B receptor, 2 [K04615]
TAS1R1 (100082904): taste receptor type 1 member 1 [K04624]
TAS1R2 (100090052): taste receptor type 1 member 2 [K04625]
TAS1R3 (100091347): taste receptor type 1 member 3 [K04626]
HTR3B (100088915): 5-hydroxytryptamine receptor 3 [K04819]
HTR3A (100090306): 5-hydroxytryptamine receptor 3A-like [K04819]
SCNN1A (100081848): sodium channel, non-voltage-gated 1 alpha subunit [K04824]
SCNN1B (100079130): sodium channel, non-voltage-gated 1, beta subunit [K04825]
SCNN1G (100078674): amiloride-sensitive sodium channel subunit gamma-like [K04827]
ASIC2 (100682231): acid-sensing ion channel 2 [K04828]
100077291: voltage-gated sodium channel type II alpha [K04834]
SCN3A (100082818): voltage-gated sodium channel type III alpha [K04836]
100083071: voltage-gated sodium channel type IX alpha [K04841]
CACNA1C (100082618): voltage-dependent L-type calcium channel subunit alpha-1C [K04850]
KCNK5 (100075867): potassium channel subfamily K member 5-like [K04916]
HCN4 (100076521): hyperpolarization activated cyclic nucleotide-gated potassium channel 4 [K04957]
ITPR3 (100088770): inositol 1,4,5-trisphosphate receptor type 3 [K04960]
TRPM5 (100091626): transient receptor potential cation channel subfamily M member 5 [K04980]
100082462: broad substrate specificity ATP-binding cassette transporter ABCG2 isoform X1 [K04990]
PKD2L1 (120637988): polycystic kidney disease 2-like 1 protein [K04990]
GABRA6 (100074052): gamma-aminobutyric acid (GABA) A receptor, alpha 6 [K05175]
GABRA5 (100074164): gamma-aminobutyric acid receptor subunit alpha-5-like [K05175]
GABRA3 (100083664): gamma-aminobutyric acid (GABA) A receptor, alpha 3 [K05175]
GABRA4 (100093065): gamma-aminobutyric acid receptor subunit alpha [K05175]
GABRA2 (100093503): gamma-aminobutyric acid (GABA) A receptor, alpha 2 [K05175]
GABRA1 (103164700): gamma-aminobutyric acid receptor subunit alpha [K05175]
P2RX2 (100080197): P2X purinoceptor 2-like [K05216]
P2RX3 (100086691): P2X purinoceptor 3 [K05217]
PLCB1 (100078508): 1-phosphatidylinositol-4 [K05858; EC 3.1.4.11]
PLCB3 (100081349): 1-phosphatidylinositol 4,5-bisphosphate phosphodiesterase beta-3 [K05858; EC 3.1.4.11]
PLCB4 (100084272): 1-phosphatidylinositol 4,5-bisphosphate phosphodiesterase beta-4 isoform X1 [K05858; EC 3.1.4.11]
PLCB2 (100086536): 1-phosphatidylinositol 4,5-bisphosphate phosphodiesterase beta-2 [K05858; EC 3.1.4.11]
GNB3 (100090311): guanine nucleotide-binding protein G(I)/G(S)/G(T) subunit beta-3-like [K07825]
ADCY4 (103168714): adenylate cyclase type 4 isoform X1 [K08044; EC 4.6.1.1]
ADCY6 (100081118): adenylate cyclase type 6-like [K08046; EC 4.6.1.1]
ADCY8 (100077908): adenylate cyclase 8 (brain) [K08048; EC 4.6.1.1]
100075104: taste receptor type 2 member 39-like [K08474]
100682105: taste receptor type 2 member 143-like [K08474]
PDE1A (100085441): phosphodiesterase 1A, calmodulin-dependent [K13755; EC 3.1.4.17]
PDE1C (100086657): calcium/calmodulin-dependent 3' [K13755; EC 3.1.4.17]
PDE1B (100091748): calcium/calmodulin-dependent 3',5'-cyclic nucleotide phosphodiesterase 1B [K13755; EC 3.1.4.17]
GNAT3 (100073845): guanine nucleotide-binding protein G(t) subunit alpha 3 [K19729]
CALHM1 (100081293): calcium homeostasis modulator protein 1 [K19738]

Name of this pathway: Taste transduction - Ornithorhynchus anatinus (platypus)
KEGG pathway oaa04742
Class: Organismal Systems > Sensory system
